KBase model GCF_000317515.1: Reactions with no subsystem (part 1 of 2)
Organism: Allocoleopsis franciscana PCC 7113
232 reactions and 236 genes.

reaction | equation | compartment | EC | gene rule | PMID
FACOAL160(ISO) | ATP + CoA + fa6 -> PPi + AMP + fa6coa | cytosol | 6.2.1.3 | MIC7113_RS10385 and MIC7113_RS08545 and MIC7113_RS33590 and MIC7113_RS11465 and MIC7113_RS10275 and MIC7113_RS08490 and MIC7113_RS08475 and MIC7113_RS10310 and MIC7113_RS15380 and MIC7113_RS08525 | -
isohexadecanoyl-1-acylglycerol-3-phosphate O-acyltransferase | fa6coa + 1-isohexadecanoyl-sn-glycerol 3-phosphate -> CoA + H+ + 1,2-diisohexadecanoyl-sn-glycerol 3-phosphate | cytosol | 2.3.1.51 | MIC7113_RS17115 and MIC7113_RS09120 and MIC7113_RS27520 | -
isohexadecanoyl-phosphatidate cytidylyltransferase | CTP + 1,2-diisohexadecanoyl-sn-glycerol 3-phosphate <-> PPi + H+ + CDP-1,2-diisohexadecanoylglycerol | cytosol | 2.7.7.41 | MIC7113_RS19000 | -
isohexadecanoyl-CDPdiacylglycerol:sn-glycerol-3-phosphate 3-phosphatidyltransferase | Glycerol-3-phosphate + CDP-1,2-diisohexadecanoylglycerol <-> CMP + Diisohexadecanoylphosphatidylglycerophosphate | cytosol | 2.7.8.5 | MIC7113_RS13890 | -
isohexadecanoyl-Diacylglycerol kinase | ATP + 1,2-Diisohexadecanoyl-sn-glycerol <-> ADP + 1,2-diisohexadecanoyl-sn-glycerol 3-phosphate | cytosol | 2.7.1.107 | MIC7113_RS03645 | -
isohexadecanoyl-glycerol-3-phosphate O-acyltransferase | Glycerol-3-phosphate + fa6coa -> CoA + 1-isohexadecanoyl-sn-glycerol 3-phosphate | cytosol | 2.3.1.15 | MIC7113_RS17790 and MIC7113_RS25450 | -
14-methyl-pentadecanoyl-ACP:[acyl-carrier-protein] transferase | CoA + 2 H+ + 14-methyl-pentadecanoyl-ACP <-> fa6coa + ACP | cytosol | 2.3.1.0 | MIC7113_RS09125 | -
[Acyl-carrier-protein] acetyltransferase | CoA + Myristoyl-ACP <-> Myristoyl-CoA + ACP | cytosol | - | MIC7113_RS09125 | -
myristoyl-glycerol-3-phosphate O-acyltransferase | Glycerol-3-phosphate + Myristoyl-CoA -> CoA + 1-tetradecanoyl-sn-glycerol 3-phosphate | cytosol | 2.3.1.15 | MIC7113_RS17790 and MIC7113_RS25450 | -
myristoyl-1-acylglycerol-3-phosphate O-acyltransferase | H+ + Myristoyl-CoA + 1-tetradecanoyl-sn-glycerol 3-phosphate -> CoA + 1,2-ditetradecanoyl-sn-glycerol 3-phosphate | cytosol | 2.3.1.51 | MIC7113_RS17115 and MIC7113_RS09120 and MIC7113_RS27520 | -
stearyl-ACP:[acyl-carrier-protein] transferase | CoA + H+ + Octodecanoyl-ACP <-> strcoa + ACP | cytosol | 2.3.1.3 | MIC7113_RS09125 | -
stearoyl-1-acylglycerol-3-phosphate O-acyltransferase | H+ + strcoa + 1-octadecanoyl-sn-glycerol 3-phosphate -> CoA + 1,2-dioctadecanoyl-sn-glycerol 3-phosphate | cytosol | 2.3.1.51 | MIC7113_RS17115 and MIC7113_RS09120 and MIC7113_RS27520 | -
13-methyl-tetra-decanoyl-ACP:[acyl-carrier-protein] transferase | CoA + 2 H+ + 13-methyl-tetra-decanoyl-ACP <-> fa3coa + ACP | cytosol | 2.3.1.0 | MIC7113_RS09125 | -
isopentadecanoyl-glycerol-3-phosphate O-acyltransferase | Glycerol-3-phosphate + fa3coa -> CoA + 1-isopentadecanoyl-sn-glycerol 3-phosphate | cytosol | 2.3.1.15 | MIC7113_RS17790 and MIC7113_RS25450 | -
isopentadecanoyl-1-acylglycerol-3-phosphate O-acyltransferase | fa3coa + 1-isopentadecanoyl-sn-glycerol 3-phosphate -> CoA + H+ + 1,2-diisopentadecanoyl-sn-glycerol 3-phosphate | cytosol | 2.3.1.51 | MIC7113_RS17115 and MIC7113_RS09120 and MIC7113_RS27520 | -
isopentadecanoyl-Diacylglycerol kinase | ATP + 1,2-Diisopentadecanoyl-sn-glycerol <-> ADP + 1,2-diisopentadecanoyl-sn-glycerol 3-phosphate | cytosol | 2.7.1.107 | MIC7113_RS03645 | -
isopentadecanoyl-phosphatidate cytidylyltransferase | CTP + 1,2-diisopentadecanoyl-sn-glycerol 3-phosphate <-> PPi + H+ + CDP-1,2-diisopentadecanoylglycerol | cytosol | 2.7.7.41 | MIC7113_RS19000 | -
isopentadecanoyl-CDPdiacylglycerol:sn-glycerol-3-phosphate 3-phosphatidyltransferase | Glycerol-3-phosphate + CDP-1,2-diisopentadecanoylglycerol <-> CMP + Diisopentadecanoylphosphatidylglycerophosphate | cytosol | 2.7.8.5 | MIC7113_RS13890 | -
2-methylbutanoyl-CoA:[acyl-carrier-protein] transferase | 2-Methylbutyryl-CoA + ACP <-> CoA + H+ + 2-methylbutyryl-ACP | cytosol | 2.3.1.0 | MIC7113_RS09125 | -
4-methyl-3-oxo-hexanoyl-ACP:malonyl-[acyl-carrier-protein] C-acyltransferase (decarboxylating) | Malonyl-acyl-carrierprotein- + 2-methylbutyryl-ACP -> CO2 + ACP + 4-methyl-3-oxo-hexanoyl-ACP | cytosol | 2.3.1.0 | MIC7113_RS13630 and MIC7113_RS01720 and MIC7113_RS27480 and MIC7113_RS08530 and MIC7113_RS17795 | -
2-methylpropionyl-CoA:[acyl-carrier-protein] transferase | Isobutyryl-CoA + ACP <-> CoA + H+ + isobutyryl-ACP | cytosol | 2.3.1.0 | MIC7113_RS09125 | -
2-methylpropionyl-ACP:malonyl-[acyl-carrier-protein] C-acyltransferase (decarboxylating) | Malonyl-acyl-carrierprotein- + isobutyryl-ACP -> CO2 + ACP + 4-methyl-3-oxo-pentanoyl-ACP | cytosol | 2.3.1.0 | MIC7113_RS13630 and MIC7113_RS01720 and MIC7113_RS27480 and MIC7113_RS08530 and MIC7113_RS17795 | -
14-methyl-hexa-decanoyl-ACP:[acyl-carrier-protein] transferase | CoA + 2 H+ + 14-methyl-hexa-decanoyl-ACP <-> fa12coa + ACP | cytosol | 2.3.1.0 | MIC7113_RS09125 | -
anteisoheptadecanoyl-1-acylglycerol-3-phosphate O-acyltransferase | fa12coa + 1-anteisoheptadecanoyl-sn-glycerol 3-phosphate -> CoA + H+ + 1,2-dianteisoheptadecanoyl-sn-glycerol 3-phosphate | cytosol | 2.3.1.51 | MIC7113_RS17115 and MIC7113_RS09120 and MIC7113_RS27520 | -
anteisoheptadecanoyl-Diacylglycerol kinase | ATP + 1,2-Dianteisoheptadecanoyl-sn-glycerol <-> ADP + 1,2-dianteisoheptadecanoyl-sn-glycerol 3-phosphate | cytosol | 2.7.1.107 | MIC7113_RS03645 | -
anteisoheptadecanoyl-phosphatidate cytidylyltransferase | CTP + 1,2-dianteisoheptadecanoyl-sn-glycerol 3-phosphate <-> PPi + H+ + CDP-1,2-dianteisoheptadecanoylglycerol | cytosol | 2.7.7.41 | MIC7113_RS19000 | -
anteisoheptadecanoyl-CDPdiacylglycerol:sn-glycerol-3-phosphate 3-phosphatidyltransferase | Glycerol-3-phosphate + CDP-1,2-dianteisoheptadecanoylglycerol <-> CMP + Dianteisoheptadecanoylphosphatidylglycerophosphate | cytosol | 2.7.8.5 | MIC7113_RS13890 | -
anteisoheptadecanoyl-Phosphatidylglycerophosphate phosphohydrolase | H2O + Dianteisoheptadecanoylphosphatidylglycerophosphate -> Phosphate + H+ + Dianteisoheptadecanoylphosphatidylglycerol | cytosol | 3.1.3.27 | - | -
anteisoheptadecanoyl-cardiolipin synthase | 2 Dianteisoheptadecanoylphosphatidylglycerol <-> Glycerol + Anteisoheptadecanoylcardiolipin (B. subtilis) | cytosol | - | MIC7113_RS05825 | -
stearoyl-cardiolipin synthase | 2 Phosphatidylglycerol dioctadecanoyl <-> Glycerol + Stearoylcardiolipin (B. subtilis) | cytosol | - | MIC7113_RS05825 | -
isoheptadecanoyl-cardiolipin synthase | 2 Diisoheptadecanoylphosphatidylglycerol <-> Glycerol + Isoheptadecanoylcardiolipin (B. subtilis) | cytosol | - | MIC7113_RS05825 | -
myristoyl-cardiolipin synthase | 2 Phosphatidylglycerol ditetradecanoyl <-> Glycerol + Myristoylcardiolipin (B. subtilis) | cytosol | - | MIC7113_RS05825 | -
isohexadecanoyl-cardiolipin synthase | 2 Diisohexadecanoylphosphatidylglycerol <-> Glycerol + Isohexadecanoylcardiolipin (B. subtilis) | cytosol | - | MIC7113_RS05825 | -
isopentadecanoyl-cardiolipin synthase | 2 Diisopentadecanoylphosphatidylglycerol <-> Glycerol + Isopentadecanoylcardiolipin (B. subtilis) | cytosol | - | MIC7113_RS05825 | -
palmitoyl-cardiolipin synthase | 2 Phosphatidylglycerol dihexadecanoyl <-> Glycerol + Palmitoylcardiolipin (B. subtilis) | cytosol | - | MIC7113_RS05825 | -
isotetradecanoyl-cardiolipin synthase | 2 Diisotetradecanoylphosphatidylglycerol <-> Glycerol + Isotetradecanoylcardiolipin (B. subtilis) | cytosol | - | MIC7113_RS05825 | -
anteisopentadecanoyl-cardiolipin synthase | 2 Dianteisopentadecanoylphosphatidylglycerol <-> Glycerol + Anteisopentadecanoylcardiolipin (B. subtilis) | cytosol | - | MIC7113_RS05825 | -
GramNegativeBiomass auto biomass | 35.5403 H2O + 40.1102 ATP + 0.00309647 NAD + 0.00309647 NADP + 0.00309647 CoA + 0.00309647 FAD + 0.00309647 Pyridoxal phosphate + 0.00309647 S-Adenosyl-L-methionine + 0.219088 L-Glutamate + 0.00309647 Heme + 0.00309647 Mn2+ + 0.50987 Glycine + 0.00309647 Zn2+ + 0.427934 L-Alanine + 0.135407 GTP + 0.285438 L-Lysine + 0.200831 L-Aspartate + 0.00309647 GSH + 0.00309647 Sulfate + 0.246697 L-Arginine + 0.0841036 CTP + 0.219088 L-Glutamine + 0.179456 L-Serine + 0.00309647 TPP + 0.00309647 Cu2+ + 0.127801 L-Methionine + 0.0908319 UTP + 0.00309647 Ca2+ + 0.0472019 L-Tryptophan + 0.154519 L-Phenylalanine + 0.120677 L-Tyrosine + 0.0761465 L-Cysteine + 0.00309647 Tetrahydrofolate + 0.00309647 Cl- + 0.375389 L-Leucine + 0.0172389 dATP + 0.00309647 Putrescine + 0.0792636 L-Histidine + 0.184355 L-Proline + 0.200831 L-Asparagine + 0.00309647 Co2+ + 0.352233 L-Valine + 0.211073 L-Threonine + 0.00309647 Calomide + 0.00309647 10-Formyltetrahydrofolate + 0.00309647 K+ + 0.00309647 Riboflavin + 0.0148037 dGTP + 0.00309647 Mg + 0.00309647 Spermidine + 0.241799 L-Isoleucine + 0.00309647 5-Methyltetrahydrofolate + 0.0148037 dCTP + 0.0172389 TTP + 0.00309647 Siroheme + 0.0250106 Bactoprenyl diphosphate + 0.00309647 Fe2+ + 0.00309647 fe3 + 0.00309647 ACP + 0.00309647 2-Demethylmenaquinone 8 + 0.0250106 core oligosaccharide lipid A + 0.00309647 Menaquinone 8 + 0.010648 phosphatidylethanolamine dioctadecanoyl + 0.010648 Phosphatidylglycerol dioctadecanoyl + 0.00309647 Ubiquinone-8 + 0.0250106 Peptidoglycan polymer (n subunits) + 0.010648 Diisoheptadecanoylphosphatidylethanolamine + 0.010648 Dianteisoheptadecanoylphosphatidylethanolamine + 0.010648 Diisoheptadecanoylphosphatidylglycerol + 0.010648 Dianteisoheptadecanoylphosphatidylglycerol + 0.010648 Stearoylcardiolipin (B. subtilis) + 0.010648 Isoheptadecanoylcardiolipin (B. subtilis) + 0.010648 Anteisoheptadecanoylcardiolipin (B. subtilis) + Protein biosynthesis + DNA replication + RNA transcription -> 40 ADP + 39.9969 Phosphate + 0.484603 PPi + 40 H+ + 0.00309647 Dimethylbenzimidazole + 0.00309647 Cobinamide + Biomass + 0.00309647 apo-ACP + 0.0250106 Peptidoglycan polymer (n-1 subunits) | cytosol | - | - | -
Teichoic acid (glucose substituted) export | Prenol-45n teichoic acid-glucose substituted + Peptidoglycan polymer (n-1 subunits) <-> H+ + Undecaprenylphosphate + glycerol teichoic acid (n=45), linked, glucose substituted | cytosol | 3.6.3.40 | MIC7113_RS25315 and MIC7113_RS27700 | -
Teichoic acid (unsubstituted) export | Prenol-45n teichoic acid + Peptidoglycan polymer (n-1 subunits) <-> H+ + Undecaprenylphosphate + glycerol teichoic acid (n=45), linked, unsubstituted | cytosol | 3.6.3.40 | MIC7113_RS25315 and MIC7113_RS27700 | -
Teichoic acid (D-alanine substituted) export | Prenol-45n teichoic acid-alanine substituted + Peptidoglycan polymer (n-1 subunits) <-> H+ + Undecaprenylphosphate + glycerol teichoic acid (n=45), linked, D-ala substituted | cytosol | 3.6.3.40 | MIC7113_RS25315 and MIC7113_RS27700 | -
Peptidoglycan subunit synthesis | Undecaprenyl-diphospho-N-acetylmuramoyl--N-acetylglucosamine-L-ala-D-glu-meso-2-6-diaminopimeloyl-D-ala-D-ala + Peptidoglycan polymer (n-1 subunits) <-> Bactoprenyl diphosphate + Peptidoglycan polymer (n subunits) | cytosol | - | MIC7113_RS19025 and MIC7113_RS28010 and MIC7113_RS11265 and MIC7113_RS21255 | -
anteisoheptadecanoyl-CDPdiacylglycerol-serine O-phosphatidyltransferase | L-Serine + CDP-1,2-dianteisoheptadecanoylglycerol -> CMP + 2 H+ + Dianteisoheptadecanoylphosphatidylserine | cytosol | 2.7.8.8 | - | -
anteisoheptadecanoyl-phosphatidylserine decarboxylase | 2 H+ + Dianteisoheptadecanoylphosphatidylserine -> CO2 + Dianteisoheptadecanoylphosphatidylethanolamine | cytosol | 4.1.1.65 | - | -
anteisoheptadecanoyl-glycerol-3-phosphate O-acyltransferase | Glycerol-3-phosphate + fa12coa -> CoA + 1-anteisoheptadecanoyl-sn-glycerol 3-phosphate | cytosol | 2.3.1.15 | MIC7113_RS17790 and MIC7113_RS25450 | -
12-methyl-tetra-decanoyl-ACP:[acyl-carrier-protein] transferase | CoA + 2 H+ + 12-methyl-tetra-decanoyl-ACP <-> fa4coa + ACP | cytosol | 2.3.1.0 | MIC7113_RS09125 | -
anteisopentadecanoyl-glycerol-3-phosphate O-acyltransferase | Glycerol-3-phosphate + fa4coa -> CoA + 1-anteisopentadecanoyl-sn-glycerol 3-phosphate | cytosol | 2.3.1.15 | MIC7113_RS17790 and MIC7113_RS25450 | -
anteisopentadecanoyl-1-acylglycerol-3-phosphate O-acyltransferase | fa4coa + 1-anteisopentadecanoyl-sn-glycerol 3-phosphate -> CoA + H+ + 1,2-dianteisopentadecanoyl-sn-glycerol 3-phosphate | cytosol | 2.3.1.51 | MIC7113_RS17115 and MIC7113_RS09120 and MIC7113_RS27520 | -
anteisopentadecanoyl-phosphatidate cytidylyltransferase | CTP + 1,2-dianteisopentadecanoyl-sn-glycerol 3-phosphate <-> PPi + H+ + CDP-1,2-dianteisopentadecanoylglycerol | cytosol | 2.7.7.41 | MIC7113_RS19000 | -
anteisopentadecanoyl-CDPdiacylglycerol:sn-glycerol-3-phosphate 3-phosphatidyltransferase | Glycerol-3-phosphate + CDP-1,2-dianteisopentadecanoylglycerol <-> CMP + Dianteisopentadecanoylphosphatidylglycerophosphate | cytosol | 2.7.8.5 | MIC7113_RS13890 | -
anteisopentadecanoyl-Diacylglycerol kinase | ATP + 1,2-Dianteisopentadecanoyl-sn-glycerol <-> ADP + 1,2-dianteisopentadecanoyl-sn-glycerol 3-phosphate | cytosol | 2.7.1.107 | MIC7113_RS03645 | -
12-methyl-tridecanoyl-ACP:[acyl-carrier-protein] transferase | CoA + 2 H+ + 12-methyl-tridecanoyl-ACP <-> fa1coa + ACP | cytosol | 2.3.1.0 | MIC7113_RS09125 | -
isotetradecanoyl-1-acylglycerol-3-phosphate O-acyltransferase | fa1coa + 1-isotetradecanoyl-sn-glycerol 3-phosphate -> CoA + H+ + 1,2-diisotetradecanoyl-sn-glycerol 3-phosphate | cytosol | 2.3.1.51 | MIC7113_RS17115 and MIC7113_RS09120 and MIC7113_RS27520 | -
isotetradecanoyl-phosphatidate cytidylyltransferase | CTP + 1,2-diisotetradecanoyl-sn-glycerol 3-phosphate <-> PPi + H+ + CDP-1,2-diisotetradecanoylglycerol | cytosol | 2.7.7.41 | MIC7113_RS19000 | -
isotetradecanoyl-CDPdiacylglycerol:sn-glycerol-3-phosphate 3-phosphatidyltransferase | Glycerol-3-phosphate + CDP-1,2-diisotetradecanoylglycerol <-> CMP + Diisotetradecanoylphosphatidylglycerophosphate | cytosol | 2.7.8.5 | MIC7113_RS13890 | -
isotetradecanoyl-Diacylglycerol kinase | ATP + 1,2-Diisotetradecanoyl-sn-glycerol <-> ADP + 1,2-diisotetradecanoyl-sn-glycerol 3-phosphate | cytosol | 2.7.1.107 | MIC7113_RS03645 | -
isotetradecanoyl-glycerol-3-phosphate O-acyltransferase | Glycerol-3-phosphate + fa1coa -> CoA + 1-isotetradecanoyl-sn-glycerol 3-phosphate | cytosol | 2.3.1.15 | MIC7113_RS17790 and MIC7113_RS25450 | -
15-methyl-hexa-decanoyl-ACP:[acyl-carrier-protein] transferase | CoA + 2 H+ + 15-methyl-hexa-decanoyl-ACP <-> fa11coa + ACP | cytosol | 2.3.1.0 | MIC7113_RS09125 | -
isoheptadecanoyl-glycerol-3-phosphate O-acyltransferase | Glycerol-3-phosphate + fa11coa -> CoA + 1-isoheptadecanoyl-sn-glycerol 3-phosphate | cytosol | 2.3.1.15 | MIC7113_RS17790 and MIC7113_RS25450 | -
isoheptadecanoyl-1-acylglycerol-3-phosphate O-acyltransferase | fa11coa + 1-isoheptadecanoyl-sn-glycerol 3-phosphate -> CoA + H+ + 1,2-diisoheptadecanoyl-sn-glycerol 3-phosphate | cytosol | 2.3.1.51 | MIC7113_RS17115 and MIC7113_RS09120 and MIC7113_RS27520 | -
isoheptadecanoyl-Diacylglycerol kinase | ATP + 1,2-Diisoheptadecanoyl-sn-glycerol <-> ADP + 1,2-diisoheptadecanoyl-sn-glycerol 3-phosphate | cytosol | 2.7.1.107 | MIC7113_RS03645 | -
isoheptadecanoyl-phosphatidate cytidylyltransferase | CTP + 1,2-diisoheptadecanoyl-sn-glycerol 3-phosphate <-> PPi + H+ + CDP-1,2-diisoheptadecanoylglycerol | cytosol | 2.7.7.41 | MIC7113_RS19000 | -
isoheptadecanoyl-CDPdiacylglycerol:sn-glycerol-3-phosphate 3-phosphatidyltransferase | Glycerol-3-phosphate + CDP-1,2-diisoheptadecanoylglycerol <-> CMP + Diisoheptadecanoylphosphatidylglycerophosphate | cytosol | 2.7.8.5 | MIC7113_RS13890 | -
isoheptadecanoyl-Phosphatidylglycerophosphate phosphohydrolase | H2O + Diisoheptadecanoylphosphatidylglycerophosphate -> Phosphate + H+ + Diisoheptadecanoylphosphatidylglycerol | cytosol | 3.1.3.27 | - | -
isoheptadecanoyl-CDPdiacylglycerol-serine O-phosphatidyltransferase | L-Serine + CDP-1,2-diisoheptadecanoylglycerol -> CMP + 2 H+ + Diisoheptadecanoylphosphatidylserine | cytosol | 2.7.8.8 | - | -
isoheptadecanoyl-phosphatidylserine decarboxylase | 2 H+ + Diisoheptadecanoylphosphatidylserine -> CO2 + Diisoheptadecanoylphosphatidylethanolamine | cytosol | 4.1.1.65 | - | -
3-methylbutanoyl-CoA:[acyl-carrier-protein] transferase | Isovaleryl-CoA + ACP <-> CoA + H+ + isovaleryl-ACP | cytosol | 2.3.1.0 | MIC7113_RS09125 | -
3-methylbutanoyl-ACP:malonyl-[acyl-carrier-protein] C-acyltransferase (decarboxylating) | Malonyl-acyl-carrierprotein- + isovaleryl-ACP -> CO2 + ACP + 5-methyl-3-oxo-hexanoyl-ACP | cytosol | 2.3.1.0 | MIC7113_RS13630 and MIC7113_RS01720 and MIC7113_RS27480 and MIC7113_RS08530 and MIC7113_RS17795 | -
5-methyl-3-oxo-hexanoyl-ACP:NADP+ oxidoreductase | NADPH + H+ + 5-methyl-3-oxo-hexanoyl-ACP <-> NADP + 5-methyl-3-hydroxy-hexanoyl-ACP | cytosol | 1.1.1.0 | MIC7113_RS25975 and MIC7113_RS19080 and MIC7113_RS20570 and MIC7113_RS08625 and MIC7113_RS11045 and MIC7113_RS28035 and MIC7113_RS15260 and MIC7113_RS11040 | -
5-methyl-3-hydroxy-hexanoyl-ACP hydro-lyase | 5-methyl-3-hydroxy-hexanoyl-ACP -> H2O + 5-methyl-trans-hex-2-enoyl-ACP | cytosol | 4.2.1.0 | - | -
5-methyl-trans-hex-2-enoyl-ACP:NADP+ oxidoreductase (A-specific) | NADPH + H+ + 5-methyl-trans-hex-2-enoyl-ACP -> NADP + 5-methyl-hexanoyl-ACP | cytosol | 1.3.1.0 | MIC7113_RS12865 | -
5-methyl-hexanoyl-ACP:malonyl-[acyl-carrier-protein] C-acyltransferase (decarboxylating) | Malonyl-acyl-carrierprotein- + 5-methyl-hexanoyl-ACP -> CO2 + ACP + 7-methyl-3-oxo-octanoyl-ACP | cytosol | 2.3.1.0 | MIC7113_RS13630 and MIC7113_RS01720 and MIC7113_RS17795 and MIC7113_RS08530 and MIC7113_RS27480 | -
7-methyl-3-oxo-octanoyl-ACP:NADP+ oxidoreductase | NADPH + H+ + 7-methyl-3-oxo-octanoyl-ACP <-> NADP + 7-methyl-3-hydroxy-octanoyl-ACP | cytosol | 1.1.1.0 | MIC7113_RS25975 and MIC7113_RS19080 and MIC7113_RS20570 and MIC7113_RS08625 and MIC7113_RS11045 and MIC7113_RS28035 and MIC7113_RS15260 and MIC7113_RS11040 | -
7-methyl-3-hydroxy-octanoyl-ACP hydro-lyase | 7-methyl-3-hydroxy-octanoyl-ACP -> H2O + 7-methyl-trans-oct-2-enoyl-ACP | cytosol | 4.2.1.0 | - | -
7-methyl-trans-oct-2-enoyl-ACP:NAD+ oxidoreductase (A-specific) | NADH + H+ + 7-methyl-trans-oct-2-enoyl-ACP -> NAD + 7-methyl-octanoyl-ACP | cytosol | 1.3.1.0 | MIC7113_RS10515 | -
7-methyl-octanoyl-ACP:malonyl-[acyl-carrier-protein] C-acyltransferase (decarboxylating) | Malonyl-acyl-carrierprotein- + 7-methyl-octanoyl-ACP -> CO2 + ACP + 9-methyl-3-oxo-decanoyl-ACP | cytosol | 2.3.1.0 | MIC7113_RS13630 and MIC7113_RS01720 and MIC7113_RS27480 and MIC7113_RS08530 and MIC7113_RS17795 | -
9-methyl-3-oxo-decanoyl-ACP:NADP+ oxidoreductase | NADPH + H+ + 9-methyl-3-oxo-decanoyl-ACP <-> NADP + 9-methyl-3-hydroxy-decanoyl-ACP | cytosol | 1.1.1.0 | MIC7113_RS25975 and MIC7113_RS19080 and MIC7113_RS20570 and MIC7113_RS08625 and MIC7113_RS11045 and MIC7113_RS28035 and MIC7113_RS15260 and MIC7113_RS11040 | -
9-methyl-3-hydroxy-decanoyl-ACP hydro-lyase | 9-methyl-3-hydroxy-decanoyl-ACP -> H2O + 9-methyl-trans-dec-2-enoyl-ACP | cytosol | 4.2.1.0 | - | -
9-methyl-trans-dec-2-enoyl-ACP:NAD+ oxidoreductase (A-specific) | NADH + H+ + 9-methyl-trans-dec-2-enoyl-ACP -> NAD + 9-methyl-decanoyl-ACP | cytosol | 1.3.1.0 | MIC7113_RS10515 | -
9-methyl-decanoyl-ACP:malonyl-[acyl-carrier-protein] C-acyltransferase (decarboxylating) | Malonyl-acyl-carrierprotein- + 9-methyl-decanoyl-ACP -> CO2 + ACP + 11-methyl-3-oxo-dodecanoyl-ACP | cytosol | 2.3.1.0 | MIC7113_RS13630 and MIC7113_RS01720 and MIC7113_RS27480 and MIC7113_RS08530 and MIC7113_RS17795 | -
11-methyl-3-oxo-dodecanoyl-ACP:NADP+ oxidoreductase | NADPH + H+ + 11-methyl-3-oxo-dodecanoyl-ACP <-> NADP + 11-methyl-3-hydroxy-dodecanoyl-ACP | cytosol | 1.1.1.0 | MIC7113_RS19080 and MIC7113_RS25975 and MIC7113_RS20570 and MIC7113_RS08625 and MIC7113_RS11045 and MIC7113_RS28035 and MIC7113_RS15260 and MIC7113_RS11040 | -
11-methyl-3-hydroxy-dodecanoyl-ACP hydro-lyase | 11-methyl-3-hydroxy-dodecanoyl-ACP -> H2O + 11-methyl-trans-dodec-2-enoyl-ACP | cytosol | 4.2.1.0 | - | -
11-methyl-trans-dodec-2-enoyl-ACP:NAD+ oxidoreductase (A-specific) | NADH + H+ + 11-methyl-trans-dodec-2-enoyl-ACP -> NAD + 11-methyl-dodecanoyl-ACP | cytosol | 1.3.1.0 | MIC7113_RS10515 | -
11-methyl-dodecanoyl-ACP:malonyl-[acyl-carrier-protein] C-acyltransferase (decarboxylating) | Malonyl-acyl-carrierprotein- + 11-methyl-dodecanoyl-ACP -> CO2 + ACP + 13-methyl-3-oxo-tetra-decanoyl-ACP | cytosol | 2.3.1.0 | MIC7113_RS13630 and MIC7113_RS01720 and MIC7113_RS17795 and MIC7113_RS08530 and MIC7113_RS27480 | -
13-methyl-3-oxo-tetra-decanoyl-ACP:NADP+ oxidoreductase | NADPH + H+ + 13-methyl-3-oxo-tetra-decanoyl-ACP <-> NADP + 13-methyl-3-hydroxy-tetra-decanoyl-ACP | cytosol | 1.1.1.0 | MIC7113_RS19080 and MIC7113_RS25975 and MIC7113_RS20570 and MIC7113_RS08625 and MIC7113_RS11045 and MIC7113_RS28035 and MIC7113_RS15260 and MIC7113_RS11040 | -
13-methyl-3-hydroxy-tetra-decanoyl-ACP hydro-lyase | 13-methyl-3-hydroxy-tetra-decanoyl-ACP -> H2O + 13-methyl-trans-tetra-dec-2-enoyl-ACP | cytosol | 4.2.1.0 | - | -
13-methyl-trans-tetra-dec-2-enoyl-ACP:NAD+ oxidoreductase (A-specific) | NADH + H+ + 13-methyl-trans-tetra-dec-2-enoyl-ACP -> NAD + 13-methyl-tetra-decanoyl-ACP | cytosol | 1.3.1.0 | MIC7113_RS10515 | -
13-methyl-tetra-decanoyl-ACP:malonyl-[acyl-carrier-protein] C-acyltransferase (decarboxylating) | Malonyl-acyl-carrierprotein- + 13-methyl-tetra-decanoyl-ACP -> CO2 + ACP + 15-methyl-3-oxo-hexa-decanoyl-ACP | cytosol | 2.3.1.0 | MIC7113_RS13630 and MIC7113_RS01720 and MIC7113_RS17795 and MIC7113_RS08530 and MIC7113_RS27480 | -
15-methyl-3-oxo-hexa-decanoyl-ACP:NADP+ oxidoreductase | NADPH + H+ + 15-methyl-3-oxo-hexa-decanoyl-ACP <-> NADP + 15-methyl-3-hydroxy-hexa-decanoyl-ACP | cytosol | 1.1.1.0 | MIC7113_RS25975 and MIC7113_RS19080 and MIC7113_RS20570 and MIC7113_RS08625 and MIC7113_RS11045 and MIC7113_RS28035 and MIC7113_RS15260 and MIC7113_RS11040 | -
15-methyl-3-hydroxy-hexa-decanoyl-ACP hydro-lyase | 15-methyl-3-hydroxy-hexa-decanoyl-ACP -> H2O + 15-methyl-trans-hexa-dec-2-enoyl-ACP | cytosol | 4.2.1.0 | - | -
15-methyl-trans-hexa-dec-2-enoyl-ACP:NADP+ oxidoreductase (A-specific) | NADPH + H+ + 15-methyl-trans-hexa-dec-2-enoyl-ACP -> NADP + 15-methyl-hexa-decanoyl-ACP | cytosol | 1.3.1.0 | MIC7113_RS12865 | -
15-methyl-trans-hexa-dec-2-enoyl-ACP:NAD+ oxidoreductase (A-specific) | NADH + H+ + 15-methyl-trans-hexa-dec-2-enoyl-ACP -> NAD + 15-methyl-hexa-decanoyl-ACP | cytosol | 1.3.1.0 | MIC7113_RS10515 | -
13-methyl-trans-tetra-dec-2-enoyl-ACP:NADP+ oxidoreductase (A-specific) | NADPH + H+ + 13-methyl-trans-tetra-dec-2-enoyl-ACP -> NADP + 13-methyl-tetra-decanoyl-ACP | cytosol | 1.3.1.0 | MIC7113_RS12865 | -
11-methyl-trans-dodec-2-enoyl-ACP:NADP+ oxidoreductase (A-specific) | NADPH + H+ + 11-methyl-trans-dodec-2-enoyl-ACP -> NADP + 11-methyl-dodecanoyl-ACP | cytosol | 1.3.1.0 | MIC7113_RS12865 | -
9-methyl-trans-dec-2-enoyl-ACP:NADP+ oxidoreductase (A-specific) | NADPH + H+ + 9-methyl-trans-dec-2-enoyl-ACP -> NADP + 9-methyl-decanoyl-ACP | cytosol | 1.3.1.0 | MIC7113_RS12865 | -
7-methyl-trans-oct-2-enoyl-ACP:NADP+ oxidoreductase (A-specific) | NADPH + H+ + 7-methyl-trans-oct-2-enoyl-ACP -> NADP + 7-methyl-octanoyl-ACP | cytosol | 1.3.1.0 | MIC7113_RS12865 | -
5-methyl-trans-hex-2-enoyl-ACP:NAD+ oxidoreductase (A-specific) | NADH + H+ + 5-methyl-trans-hex-2-enoyl-ACP -> NAD + 5-methyl-hexanoyl-ACP | cytosol | 1.3.1.0 | MIC7113_RS10515 | -
4-methyl-3-oxo-pentanoyl-ACP:NADP+ oxidoreductase | NADPH + H+ + 4-methyl-3-oxo-pentanoyl-ACP <-> NADP + 4-methyl-3-hydroxy-pentanoyl-ACP | cytosol | 1.1.1.0 | MIC7113_RS19080 and MIC7113_RS25975 and MIC7113_RS20570 and MIC7113_RS08625 and MIC7113_RS11045 and MIC7113_RS28035 and MIC7113_RS15260 and MIC7113_RS11040 | -
4-methyl-3-oxo-hexanoyl-ACP:NADP+ oxidoreductase | NADPH + H+ + 4-methyl-3-oxo-hexanoyl-ACP <-> NADP + 4-methyl-3-hydroxy-hexanoyl-ACP | cytosol | 1.1.1.0 | MIC7113_RS25975 and MIC7113_RS19080 and MIC7113_RS20570 and MIC7113_RS08625 and MIC7113_RS11045 and MIC7113_RS28035 and MIC7113_RS15260 and MIC7113_RS11040 | -
4-methyl-3-hydroxy-hexanoyl-ACP hydro-lyase | 4-methyl-3-hydroxy-hexanoyl-ACP -> H2O + 4-methyl-trans-hex-2-enoyl-ACP | cytosol | 4.2.1.0 | - | -
4-methyl-trans-hex-2-enoyl-ACP:NADP+ oxidoreductase (A-specific) | NADPH + H+ + 4-methyl-trans-hex-2-enoyl-ACP -> NADP + 4-methyl-hexanoyl-ACP | cytosol | 1.3.1.0 | MIC7113_RS12865 | -
4-methyl-hexanoyl-ACP:malonyl-[acyl-carrier-protein] C-acyltransferase (decarboxylating) | Malonyl-acyl-carrierprotein- + 4-methyl-hexanoyl-ACP -> CO2 + ACP + 6-methyl-3-oxo-octanoyl-ACP | cytosol | 2.3.1.0 | MIC7113_RS13630 and MIC7113_RS01720 and MIC7113_RS17795 and MIC7113_RS08530 and MIC7113_RS27480 | -
6-methyl-3-oxo-octanoyl-ACP:NADP+ oxidoreductase | NADPH + H+ + 6-methyl-3-oxo-octanoyl-ACP <-> NADP + 6-methyl-3-hydroxy-octanoyl-ACP | cytosol | 1.1.1.0 | MIC7113_RS25975 and MIC7113_RS19080 and MIC7113_RS20570 and MIC7113_RS08625 and MIC7113_RS11045 and MIC7113_RS28035 and MIC7113_RS15260 and MIC7113_RS11040 | -
6-methyl-3-hydroxy-octanoyl-ACP hydro-lyase | 6-methyl-3-hydroxy-octanoyl-ACP -> H2O + 6-methyl-trans-oct-2-enoyl-ACP | cytosol | 4.2.1.0 | - | -
6-methyl-trans-oct-2-enoyl-ACP:NAD+ oxidoreductase (A-specific) | NADH + H+ + 6-methyl-trans-oct-2-enoyl-ACP -> NAD + 6-methyl-octanoyl-ACP | cytosol | 1.3.1.0 | MIC7113_RS10515 | -
6-methyl-octanoyl-ACP:malonyl-[acyl-carrier-protein] C-acyltransferase (decarboxylating) | Malonyl-acyl-carrierprotein- + 6-methyl-octanoyl-ACP -> CO2 + ACP + 8-methyl-3-oxo-decanoyl-ACP | cytosol | 2.3.1.0 | MIC7113_RS13630 and MIC7113_RS01720 and MIC7113_RS17795 and MIC7113_RS08530 and MIC7113_RS27480 | -
8-methyl-3-oxo-decanoyl-ACP:NADP+ oxidoreductase | NADPH + H+ + 8-methyl-3-oxo-decanoyl-ACP <-> NADP + 8-methyl-3-hydroxy-decanoyl-ACP | cytosol | 1.1.1.0 | MIC7113_RS25975 and MIC7113_RS19080 and MIC7113_RS20570 and MIC7113_RS08625 and MIC7113_RS11045 and MIC7113_RS28035 and MIC7113_RS15260 and MIC7113_RS11040 | -
8-methyl-3-hydroxy-decanoyl-ACP hydro-lyase | 8-methyl-3-hydroxy-decanoyl-ACP -> H2O + 8-methyl-trans-dec-2-enoyl-ACP | cytosol | 4.2.1.0 | - | -
8-methyl-trans-dec-2-enoyl-ACP:NAD+ oxidoreductase (A-specific) | NADH + H+ + 8-methyl-trans-dec-2-enoyl-ACP -> NAD + 8-methyl-decanoyl-ACP | cytosol | 1.3.1.0 | MIC7113_RS10515 | -
8-methyl-decanoyl-ACP:malonyl-[acyl-carrier-protein] C-acyltransferase (decarboxylating) | Malonyl-acyl-carrierprotein- + 8-methyl-decanoyl-ACP -> CO2 + ACP + 10-methyl-3-oxo-dodecanoyl-ACP | cytosol | 2.3.1.0 | MIC7113_RS13630 and MIC7113_RS01720 and MIC7113_RS27480 and MIC7113_RS08530 and MIC7113_RS17795 | -
10-methyl-3-oxo-dodecanoyl-ACP:NADP+ oxidoreductase | NADPH + H+ + 10-methyl-3-oxo-dodecanoyl-ACP <-> NADP + 10-methyl-3-hydroxy-dodecanoyl-ACP | cytosol | 1.1.1.0 | MIC7113_RS19080 and MIC7113_RS25975 and MIC7113_RS20570 and MIC7113_RS08625 and MIC7113_RS11045 and MIC7113_RS28035 and MIC7113_RS15260 and MIC7113_RS11040 | -
10-methyl-3-hydroxy-dodecanoyl-ACP hydro-lyase | 10-methyl-3-hydroxy-dodecanoyl-ACP -> H2O + 10-methyl-trans-dodec-2-enoyl-ACP | cytosol | 4.2.1.0 | - | -
10-methyl-trans-dodec-2-enoyl-ACP:NADP+ oxidoreductase (A-specific) | NADPH + H+ + 10-methyl-trans-dodec-2-enoyl-ACP -> NADP + 10-methyl-dodecanoyl-ACP | cytosol | 1.3.1.0 | MIC7113_RS12865 | -
10-methyl-dodecanoyl-ACP:malonyl-[acyl-carrier-protein] C-acyltransferase (decarboxylating) | Malonyl-acyl-carrierprotein- + 10-methyl-dodecanoyl-ACP -> CO2 + ACP + 12-methyl-3-oxo-tetra-decanoyl-ACP | cytosol | 2.3.1.0 | MIC7113_RS13630 and MIC7113_RS01720 and MIC7113_RS17795 and MIC7113_RS08530 and MIC7113_RS27480 | -
12-methyl-3-oxo-tetra-decanoyl-ACP:NADP+ oxidoreductase | NADPH + H+ + 12-methyl-3-oxo-tetra-decanoyl-ACP <-> NADP + 12-methyl-3-hydroxy-tetra-decanoyl-ACP | cytosol | 1.1.1.0 | MIC7113_RS25975 and MIC7113_RS19080 and MIC7113_RS20570 and MIC7113_RS08625 and MIC7113_RS11045 and MIC7113_RS28035 and MIC7113_RS15260 and MIC7113_RS11040 | -